MapMan bin: Multi-process regulation > phosphatidylinositol and inositol phosphate system > biosynthesis > phosphatidylinositol kinase activities > phosphatidylinositol 4-kinase activities > phosphatidylinositol 4-kinase (PI4K-gamma)
Species: Populus trichocarpa
Database: MapMan bin assignment (PLAZA 5.0)
Identifier: 27.5.1.4.2.3
Parent bin: Multi-process regulation > phosphatidylinositol and inositol phosphate system > biosynthesis > phosphatidylinositol kinase activities > phosphatidylinositol 4-kinase activities

Genes assigned to this bin (8):
- LOC7489400 (phosphatidylinositol 4-kinase gamma 7)
- LOC7496397 (phosphatidylinositol 4-kinase gamma 4)
- LOC18107363 (phosphatidylinositol 4-kinase gamma 7-like)
- LOC7483908 (phosphatidylinositol 4-kinase gamma 7)
- LOC7492780 (phosphatidylinositol 4-kinase gamma 4)
- LOC7495673 (phosphatidylinositol 4-kinase gamma 8)
- LOC7475194 (phosphatidylinositol 4-kinase gamma 3)
- LOC7472702 (phosphatidylinositol 4-kinase gamma 2)
